# beta-Alanine metabolism - Pantoea piersonii
KEGG pathway kpie00410
Organism: Pantoea piersonii (Prokaryotes > Bacteria > Enterobacteria > Pantoea)
Genes are placed on KEGG's reference pathway by orthology. The organism may not use every step.
Class: Metabolism > Metabolism of other amino acids

Reactions
- Propenoyl-CoA <=> 3-Hydroxypropionyl-CoA. 3-Hydroxypropionyl-CoA <=> Propenoyl-CoA + H2O (R03045, EC 4.2.1.17). Catalysed by 3-hydroxyacyl-CoA dehydrogenase / enoyl-CoA hydratase / 3-hydroxybutyryl-CoA epimerase: fadJ (N5580_05240); 3-hydroxyacyl-CoA dehydrogenase / enoyl-CoA hydratase / 3-hydroxybutyryl-CoA epimerase / enoyl-CoA isomerase: fadB (N5580_17195).
- 3-Oxopropanoate => Acetyl-CoA. 3-Oxopropanoate + CoA + NAD+ <=> Acetyl-CoA + CO2 + NADH + H+ (R00705, EC 1.2.1.18, 1.2.1.27). Catalysed by malonate-semialdehyde dehydrogenase (acetylating) / methylmalonate-semialdehyde dehydrogenase: N5580_00875, N5580_21510.
- 3-Oxopropanoate => Acetyl-CoA. 3-Oxopropanoate + CoA + NADP+ <=> Acetyl-CoA + CO2 + NADPH + H+ (R00706, EC 1.2.1.18). Catalysed by malonate-semialdehyde dehydrogenase (acetylating) / methylmalonate-semialdehyde dehydrogenase: N5580_00875, N5580_21510.
- 3-Oxopropanoate <=> beta-Alanine. L-Alanine + 3-Oxopropanoate <=> Pyruvate + beta-Alanine (R00907, EC 2.6.1.18). Catalysed by beta-alanine--pyruvate transaminase: N5580_21515.
- beta-Alanine <=> 3-Oxopropanoate. beta-Alanine + 2-Oxoglutarate <=> 3-Oxopropanoate + L-Glutamate (R00908, EC 2.6.1.19). Catalysed by 4-aminobutyrate aminotransferase: puuE (N5580_08335), gabT (N5580_10445); 4-aminobutyrate aminotransferase / (S)-3-amino-2-methylpropionate transaminase / 5-aminovalerate transaminase: gabT (N5580_06600).
- beta-Alanine => Pantothenate. ATP + (R)-Pantoate + beta-Alanine <=> AMP + Diphosphate + Pantothenate (R02473, EC 6.3.2.1). Catalysed by pantoate--beta-alanine ligase: panC (N5580_14960).
- L-Aspartate => beta-Alanine. L-Aspartate <=> beta-Alanine + CO2 (R00489, EC 4.1.1.11). Catalysed by aspartate 1-decarboxylase: panD (N5580_14965).
- 3-Aminopropanal => beta-Alanine. 3-Aminopropanal + NAD+ + H2O <=> beta-Alanine + NADH + H+ (R00904, EC 1.2.1.3). Catalysed by aldehyde dehydrogenase (NAD+): N5580_06550.
- 4-Aminobutyraldehyde => 4-Aminobutanoate. 4-Aminobutyraldehyde + NAD+ + H2O <=> 4-Aminobutanoate + NADH + H+ (R02549, EC 1.2.1.3). Catalysed by aldehyde dehydrogenase (NAD+): N5580_06550.
